Pyrimidine metabolism - Anseongella ginsenosidimutans
KEGG pathway agd00240
Organism: Anseongella ginsenosidimutans (Prokaryotes > Bacteria > Bacteroidota > Anseongella)
Derived from the reference map by orthology, which does not show that the pathway is active here.
Class: Metabolism > Nucleotide metabolism

## Deoxyribonucleotide biosynthesis, ADP/GDP/CDP/UDP => dATP/dGTP/dCTP/dUTP (module M00053, complete in this genome)
1) ADP => dADP. dADP + Thioredoxin disulfide + H2O <=> Thioredoxin + ADP (R02017, EC 1.17.4.1). Catalysed by ribonucleoside-diphosphate reductase alpha chain: FRZ59_18240, FRZ59_02965; ribonucleoside-diphosphate reductase beta chain: FRZ59_18235.
2) dADP => dATP. ATP + dADP <=> ADP + dATP (R01137, EC 2.7.4.6). Catalysed by nucleoside-diphosphate kinase: FRZ59_18270.
3) New starting compound: GDP => dGDP. dGDP + Thioredoxin disulfide + H2O <=> GDP + Thioredoxin (R02019, EC 1.17.4.1). Catalysed by ribonucleoside-diphosphate reductase alpha chain: FRZ59_18240, FRZ59_02965; ribonucleoside-diphosphate reductase beta chain: FRZ59_18235.
4) dGDP => dGTP. ATP + dGDP <=> ADP + dGTP (R01857, EC 2.7.4.6). Catalysed by nucleoside-diphosphate kinase: FRZ59_18270.
5) New starting compound: CDP => dCDP. dCDP + Thioredoxin disulfide + H2O <=> Thioredoxin + CDP (R02024, EC 1.17.4.1). Catalysed by ribonucleoside-diphosphate reductase alpha chain: FRZ59_18240, FRZ59_02965; ribonucleoside-diphosphate reductase beta chain: FRZ59_18235.
6) dCDP <=> dCTP. ATP + dCDP <=> ADP + dCTP (R02326, EC 2.7.4.6). Catalysed by nucleoside-diphosphate kinase: FRZ59_18270.
7) New starting compound: UDP => dUDP. dUDP + Thioredoxin disulfide + H2O <=> Thioredoxin + UDP (R02018, EC 1.17.4.1). Catalysed by ribonucleoside-diphosphate reductase alpha chain: FRZ59_18240, FRZ59_02965; ribonucleoside-diphosphate reductase beta chain: FRZ59_18235.
8) dUDP <=> dUTP. ATP + dUDP <=> ADP + dUTP (R02331, EC 2.7.4.6). Catalysed by nucleoside-diphosphate kinase: FRZ59_18270.

## De novo pyrimidine biosynthesis, glutamine (+ PRPP) => UMP (module M00051, partly present)
1) L-Glutamine => Carbamoyl phosphate. 2 ATP + L-Glutamine + HCO3- + H2O <=> 2 ADP + Orthophosphate + L-Glutamate + Carbamoyl phosphate (R00575, EC 6.3.5.5). Catalysed by carbamoyl-phosphate synthase large subunit: carB (FRZ59_05020); carbamoyl-phosphate synthase small subunit: carA (FRZ59_17450).
2) Carbamoyl phosphate => N-Carbamoyl-L-aspartate. Carbamoyl phosphate + L-Aspartate <=> Orthophosphate + N-Carbamoyl-L-aspartate (R01397, EC 2.1.3.2). Catalysed by aspartate carbamoyltransferase catalytic subunit: FRZ59_01315.
3) N-Carbamoyl-L-aspartate <=> (S)-Dihydroorotate. (S)-Dihydroorotate + H2O <=> N-Carbamoyl-L-aspartate (R01993, EC 3.5.2.3). Catalysed by dihydroorotase: FRZ59_14365, FRZ59_14470.
4) (S)-Dihydroorotate <=> Orotate. (S)-Dihydroorotate + Quinone <=> Orotate + Hydroquinone (R01868, EC 1.3.5.2). Catalysed by dihydroorotate dehydrogenase: FRZ59_11160.
5) Orotate + 5-Phospho-alpha-D-ribose 1-diphosphate <=> Orotidine 5'-phosphate. Orotidine 5'-phosphate + Diphosphate <=> Orotate + 5-Phospho-alpha-D-ribose 1-diphosphate (R01870, EC 2.4.2.10). Catalysed by orotate phosphoribosyltransferase: FRZ59_12670.
6) Orotidine 5'-phosphate => UMP. Orotidine 5'-phosphate <=> UMP + CO2 (R00965, EC 4.1.1.23). Catalysed by orotidine-5'-phosphate decarboxylase: pyrF (FRZ59_16065).

## Pyrimidine deoxyribonucleotide biosynthesis, UDP => dTTP (module M00938, partly present)
1) UDP => dUDP. Reaction R02018 (FRZ59_18240, FRZ59_02965, FRZ59_18235), as in step 7 of module M00053.
2) dUDP <=> dUTP. Reaction R02331 (FRZ59_18270), as in step 8 of module M00053.
3) dUTP => dUMP. dUTP + H2O <=> dUMP + Diphosphate (R02100, EC 3.6.1.23). Catalysed by dUTP diphosphatase: FRZ59_00820.
4) dUMP => dTMP. dUMP + 5,10-Methylenetetrahydrofolate <=> Dihydrofolate + dTMP (R02101, EC 2.1.1.45). Catalysed by thymidylate synthase: FRZ59_12730.
5) dTMP => dTDP. Reaction R02094. No gene is listed for this step.
6) dTDP <=> dTTP. ATP + dTDP <=> ADP + dTTP (R02093, EC 2.7.4.6). Catalysed by nucleoside-diphosphate kinase: FRZ59_18270.

## Pyrimidine ribonucleotide biosynthesis, UMP => UDP/UTP,CDP/CTP (module M00052, partly present)
1) UMP <=> UDP. ATP + UMP <=> ADP + UDP (R00158, EC 2.7.4.22). Catalysed by uridylate kinase: FRZ59_06450.
2) UDP <=> UTP. ATP + UDP <=> ADP + UTP (R00156, EC 2.7.4.6). Catalysed by nucleoside-diphosphate kinase: FRZ59_18270.
3) UTP => CTP. Reaction R00571 or R00573. No gene is listed for this step.
4) CTP <=> CDP. ATP + CDP <=> ADP + CTP (R00570, EC 2.7.4.6). Catalysed by nucleoside-diphosphate kinase: FRZ59_18270.

## Further reactions
3-Ureidopropionate => beta-Alanine. 3-Ureidopropionate + H2O <=> beta-Alanine + CO2 + Ammonia (R00905, EC 3.5.1.6). Catalysed by beta-ureidopropionase / N-carbamoyl-L-amino-acid hydrolase: FRZ59_10420.
(R)-3-Ureidoisobutyrate => (R)-3-Amino-2-methylpropanoate. (R)-3-Ureidoisobutyrate + H2O <=> (R)-3-Amino-2-methylpropanoate + CO2 + Ammonia (R04666, EC 3.5.1.6). Catalysed by beta-ureidopropionase / N-carbamoyl-L-amino-acid hydrolase: FRZ59_10420.
3-Oxopropanoate => 3-Hydroxypropanoate. 3-Hydroxypropanoate + NADP+ <=> 3-Oxopropanoate + NADPH + H+ (R09289, EC 1.1.1.-). Catalysed by 3-hydroxy acid dehydrogenase / malonic semialdehyde reductase: FRZ59_00580.
Uracil => UMP. UMP + Diphosphate <=> Uracil + 5-Phospho-alpha-D-ribose 1-diphosphate (R00966, EC 2.4.2.9). Catalysed by pyrimidine operon attenuation protein / uracil phosphoribosyltransferase: pyrR (FRZ59_10555), FRZ59_00145.
UMP => Uridine. UMP + H2O <=> Uridine + Orthophosphate (R00963, EC 3.1.3.5). Catalysed by 5'/3'-nucleotidase: surE (FRZ59_09390).
Uridine => UMP. ATP + Uridine <=> ADP + UMP (R00964, EC 2.7.1.48). Catalysed by uridine kinase: FRZ59_14750.
Uridine => UMP. UTP + Uridine <=> UDP + UMP (R00967). Catalysed by uridine kinase: FRZ59_14750.
Uridine => UMP. GTP + Uridine <=> GDP + UMP (R00968, EC 2.7.1.48). Catalysed by uridine kinase: FRZ59_14750.
Uridine => UMP. ITP + Uridine <=> IDP + UMP (R00970). Catalysed by uridine kinase: FRZ59_14750.
Uridine => UMP. dGTP + Uridine <=> dGDP + UMP (R01880). Catalysed by uridine kinase: FRZ59_14750.
Uridine => UMP. dTTP + Uridine <=> dTDP + UMP (R02097). Catalysed by uridine kinase: FRZ59_14750.
Uridine => UMP. dCTP + Uridine <=> dCDP + UMP (R02327). Catalysed by uridine kinase: FRZ59_14750.
Uridine => UMP. dUTP + Uridine <=> dUDP + UMP (R02332). Catalysed by uridine kinase: FRZ59_14750.
dUMP => Deoxyuridine. dUMP + H2O <=> Deoxyuridine + Orthophosphate (R02102, EC 3.1.3.5, 3.1.3.89). Catalysed by 5'/3'-nucleotidase: surE; 5'-nucleotidase: FRZ59_00730.
dTMP => Thymidine. dTMP + H2O <=> Thymidine + Orthophosphate (R01569, EC 3.1.3.5, 3.1.3.89). Catalysed by 5'/3'-nucleotidase: surE; 5'-nucleotidase: FRZ59_00730.
dTTP => dTMP. dTTP + H2O <=> dTMP + Diphosphate (R11323, EC 3.6.1.-). Catalysed by nucleoside triphosphate pyrophosphatase: maf (FRZ59_10455).
UTP => UMP. UTP + H2O <=> UMP + Diphosphate (R00662, EC 3.6.1.-). Catalysed by nucleoside triphosphate pyrophosphatase: maf.
CTP => CMP. CTP + H2O <=> CMP + Diphosphate (R00515, EC 3.6.1.-). Catalysed by nucleoside triphosphate pyrophosphatase: maf.
Cytidine => CMP. ATP + Cytidine <=> ADP + CMP (R00513, EC 2.7.1.48). Catalysed by uridine kinase: FRZ59_14750.
CMP => Cytidine. CMP + H2O <=> Cytidine + Orthophosphate (R00511, EC 3.1.3.5). Catalysed by 5'/3'-nucleotidase: surE.
Cytidine => CMP. UTP + Cytidine <=> UDP + CMP (R00516). Catalysed by uridine kinase: FRZ59_14750.
CMP <=> CDP. ATP + CMP <=> ADP + CDP (R00512, EC 2.7.4.25). Catalysed by CMP/dCMP kinase: FRZ59_10585.
dCMP => dUMP. dCMP + H2O <=> dUMP + Ammonia (R01663, EC 3.5.4.12). Catalysed by dCMP deaminase: FRZ59_17600.
dCMP => Deoxycytidine. dCMP + H2O <=> Deoxycytidine + Orthophosphate (R01664, EC 3.1.3.5, 3.1.3.89). Catalysed by 5'/3'-nucleotidase: surE; 5'-nucleotidase: FRZ59_00730.
Deoxycytidine => dCMP. ATP + Deoxycytidine <=> ADP + dCMP (R01666, EC 2.7.1.74). Catalysed by deoxyadenosine/deoxycytidine kinase: FRZ59_10655.
dCMP <=> dCDP. ATP + dCMP <=> ADP + dCDP (R01665, EC 2.7.4.25). Catalysed by CMP/dCMP kinase: FRZ59_10585.
2'-Deoxy-5-hydroxymethylcytidine-5'-diphosphate => 2'-Deoxy-5-hydroxymethylcytidine-5'-triphosphate. 2'-Deoxy-5-hydroxymethylcytidine-5'-diphosphate + ATP <=> 2'-Deoxy-5-hydroxymethylcytidine-5'-triphosphate + ADP (R00139, EC 2.7.4.6). Catalysed by nucleoside-diphosphate kinase: FRZ59_18270.
dCTP => dUTP. dCTP + H2O <=> dUTP + Ammonia (R02325, EC 3.5.4.13). Catalysed by dCTP deaminase: FRZ59_02610.
Cytidine => CMP. GTP + Cytidine <=> GDP + CMP (R00517, EC 2.7.1.48). Catalysed by uridine kinase: FRZ59_14750.
Cytidine => CMP. dATP + Cytidine <=> dADP + CMP (R01548). Catalysed by uridine kinase: FRZ59_14750.
Cytidine => CMP. dGTP + Cytidine <=> dGDP + CMP (R02091). Catalysed by uridine kinase: FRZ59_14750.
Cytidine => CMP. dCTP + Cytidine <=> dCDP + CMP (R02371). Catalysed by uridine kinase: FRZ59_14750.
Cytidine => CMP. dUTP + Cytidine <=> dUDP + CMP (R02372). Catalysed by uridine kinase: FRZ59_14750.
3'-UMP => Uridine. 3'-UMP + H2O <=> Uridine + Orthophosphate (R01877, EC 3.1.3.6). Catalysed by 5'/3'-nucleotidase: surE.
3'-CMP => Cytidine. 3'-CMP + H2O <=> Cytidine + Orthophosphate (R02370, EC 3.1.3.6). Catalysed by 5'/3'-nucleotidase: surE.

## Compounds on the reference map, across all species
UDP; DNA; RNA; CMP; CTP; L-Glutamine; UTP; Urea; beta-Alanine; UMP; Uracil; CDP; 5-Phospho-alpha-D-ribose 1-diphosphate; Carbamoyl phosphate; Thymine; Thymidine; 3-Oxopropanoate; dCMP; Orotate; Uridine; (S)-Dihydroorotate; dTDP; dTMP; dUMP; Cytosine; Malonate; 5,6-Dihydrouracil; N-Carbamoyl-L-aspartate; dCTP; dTTP; dUTP; Cytidine; Deoxyuridine; 2-Deoxy-D-ribose 1-phosphate; dCDP; Barbiturate; Deoxycytidine; 3',5'-Cyclic CMP; 3-Hydroxypropanoate; Orotidine 5'-phosphate; Pseudouridine 5'-phosphate; (R)-3-Amino-2-methylpropanoate; dUDP; 3'-UMP; Carbamate; Pseudouridine; Methylmalonate; 2',3'-Cyclic CMP; 2',3'-Cyclic UMP; 5-Methylcytosine; 3-Ureidopropionate; 5-Hydroxymethyldeoxycytidylate; 5-Methylbarbiturate; 3'-CMP; P1,P4-Bis(5'-uridyl) tetraphosphate; 2'-Deoxy-5-hydroxymethylcytidine-5'-diphosphate; 2'-Deoxy-5-hydroxymethylcytidine-5'-triphosphate; 3-Oxo-3-ureidopropanoate; (Z)-3-Ureidoacrylate peracid; (Z)-3-Peroxyaminoacrylate; Aminoacrylate; Ureidoacrylate; 3-Oxo-3-ureidoisobutyrate; (R)-5,6-Dihydrothymine; (R)-3-Ureidoisobutyrate; 3',5'-Cyclic UMP

## Modules complete in this genome
Deoxyribonucleotide biosynthesis, ADP/GDP/CDP/UDP => dATP/dGTP/dCTP/dUTP (M00053)

## Related pathways
Pentose phosphate pathway; Arginine biosynthesis; Alanine, aspartate and glutamate metabolism; Valine, leucine and isoleucine degradation; beta-Alanine metabolism
